EMBL GEMs Comamonas kerstersii 8943: Aromatic Compounds Degradation, B Ketoadipate pathway
Organism: Comamonas kerstersii 8943
4 reactions and 4 genes.
The model file names no subsystems; reactions are grouped by the subsystem or pathway that their identifiers have in BiGG, VMH, KEGG or MetaCyc, so a group may be only a fragment of its pathway.

- Succinyl-CoA + 3-Oxoadipate => 3-Oxoadipyl-CoA + Succinate in the cytosol. 3-oxoadipate CoA-transferase (EC 2.8.3.6), encoded by B5M06_RS07750 [WP_054067329_1] and B5M06_RS07755 [WP_054067330_1].
- 4-Hydroxybenzoate + H+ + NADPH + O2 => H2O + NADP+ + 3,4-Dihydroxybenzoate in the cytosol. 4 hydroxybenzoate NADPHoxygen oxidoreductase  3 hydroxylating (EC 1.14.13.33), encoded by pobA [WP_054065625_1].
- H2O + NAD+ + Vanillin => 2 H+ + NADH + Vanillate in the cytosol. VanillinNAD oxidoreductase (EC 1.2.1.67), encoded by B5M06_RS10295 [WP_054066511_1].
- H+ + NADH + O2 + Vanillate => Formaldehyde + H2O + NAD+ + 3,4-Dihydroxybenzoate in the cytosol. Vanillateoxygen oxidoreductase  demethylating (EC 1.14.13.82), no gene assigned.